Cell cycle - yeast - Rhizophagus irregularis
KEGG pathway rie04111
Organism: Rhizophagus irregularis (Eukaryotes > Fungi > Fungi incertae sedis > Mucoromycota)
The steps and any description are KEGG's general ones. This genome's genes are matched to them by orthology.
Class: Cellular Processes > Cell growth and death

Interactions and regulation (reference wiring, genes placed by orthology):
Key: -> activation, -| inhibition, => induced expression, =| repressed expression, --- binding, -+- dissociation, ..> indirect effect, -/- lost interaction, ... state change.
OCT59_013787 [TTK] -> OCT59_025031 [MAD1] (phosphorylation)
OCT59_025031 [MAD1] -+- the complex of OCT59_029292 [MAD2] + OCT59_006749 [CDC20]
the complex of OCT59_029292 [MAD2] + OCT59_006749 [CDC20] -> the complex of OCT59_029292 [MAD2] + OCT59_006749 [CDC20] + OCT59_022732 [BUB3]
the complex of OCT59_029292 [MAD2] + OCT59_006749 [CDC20] + OCT59_022732 [BUB3] -| the complex of OCT59_017523 [APC1] group (OCT59_017523 [APC1], OCT59_018035 [APC2], OCT59_018157 [APC3], OCT59_006481 [APC4], OCT59_006242 [APC5], OCT59_026442 [APC6], OCT59_018441 [APC8], OCT59_013408 [APC10], OCT59_018191 [APC11], OCT59_011193 [APC12]) + OCT59_006749 [CDC20]
OCT59_022732 [BUB3] -> OCT59_006749 [CDC20] (phosphorylation)
OCT59_022732 [BUB3] -> the complex of OCT59_029292 [MAD2] + OCT59_006749 [CDC20] + OCT59_022732 [BUB3]
OCT59_001990 [ORC1]/OCT59_021756 [ORC3]/OCT59_001993 [ORC5] --- OCT59_004277 [MCM5] group (OCT59_004277 [MCM5], OCT59_018556 [MCM7], OCT59_022419 [MCM4], OCT59_027602 [MCM2], OCT59_016372 [MCM3])

Genes:
OCT59_022732: uncharacterized protein [K02180]
OCT59_004277: uncharacterized protein [K02209; EC 5.6.2.3]
OCT59_018556: uncharacterized protein [K02210; EC 5.6.2.3]
OCT59_022419: uncharacterized protein [K02212; EC 5.6.2.3]
OCT59_014665: uncharacterized protein [K02516; EC 2.1.1.320]
OCT59_029292: uncharacterized protein [K02537]
OCT59_027602: uncharacterized protein [K02540; EC 5.6.2.3]
OCT59_016372: uncharacterized protein [K02541; EC 5.6.2.3]
OCT59_001990: uncharacterized protein [K02603]
OCT59_021756: uncharacterized protein [K02605]
OCT59_001993: uncharacterized protein [K02607]
OCT59_013164: E3 ubiquitin ligase complex SCF subunit scon-3 [K03094]
OCT59_017470: uncharacterized protein [K03094]
OCT59_017523: uncharacterized protein [K03348]
OCT59_018035: uncharacterized protein [K03349]
OCT59_018157: uncharacterized protein [K03350]
OCT59_006481: uncharacterized protein [K03351]
OCT59_006242: uncharacterized protein [K03352]
OCT59_026442: uncharacterized protein [K03353]
OCT59_018441: uncharacterized protein [K03355]
OCT59_013408: uncharacterized protein [K03357]
OCT59_018191: uncharacterized protein [K03358]
OCT59_011193: uncharacterized protein [K03359]
OCT59_006749: uncharacterized protein [K03363]
OCT59_001961: uncharacterized protein [K03456]
OCT59_019753: Protein phosphatase PP2A regulatory subunit B [K04354]
OCT59_011898: MAP kinase Pmk1 [K04371; EC 2.7.11.24]
OCT59_010962: Serine/threonine-protein phosphatase PP2A catalytic subunit [K04382; EC 3.1.3.16]
OCT59_023260: uncharacterized protein [K06636]
OCT59_029661: uncharacterized protein [K06669]
OCT59_022553: uncharacterized protein [K06670]
OCT59_026426: uncharacterized protein [K06674]
OCT59_018106: uncharacterized protein [K06675]
OCT59_026365: uncharacterized protein [K06677]
OCT59_017558: uncharacterized protein [K06678]
OCT59_025031: uncharacterized protein [K06679]
OCT59_006512: MOB kinase activator 1B [K06685]
OCT59_013787: uncharacterized protein [K08866; EC 2.7.12.1]
